D-alanine biosynthesis in Hartmannibacter diazotrophicus

Class: Amino-acid biosynthesis. Proteins placed by automatic annotation (unreviewed entries).

Sub-pathway: D-alanine from L-alanine
Step 1 of 1: alanine racemase (EC 5.1.1.1). Genes: alr (HDIA_1810, A0A2C9D6H9)
  L-alanine = D-alanine [RHEA:20249]
